Organism: Sus scrofa

Ligands in cell-cell communication lists:
- EDN1 (Endothelin-1): listed by ConnectomeDB2025; inferred from the human pair; PMID 10770212, 7647976, 9082970
- EDN2: listed by ConnectomeDB2025; inferred from the human pair; PMID 9082970
- EDN3 (Endothelin-3): listed by ConnectomeDB2025; inferred from the human pair; PMID 11982704

Receptor: EDNRA
Protein name: Endothelin-1 receptor